L-phenylalanine biosynthesis in Verticillium alfalfae VaMs.102

Class: Amino-acid biosynthesis. Proteins placed by automatic annotation (unreviewed entries).

Sub-pathway: phenylpyruvate from prephenate
Step 1 of 1: prephenate dehydratase (EC 4.2.1.51). Genes: VDBG_06759 (C9SPD4)
  prephenate + H(+) = 3-phenylpyruvate + CO2 + H2O [RHEA:21648]
